Galactose metabolism in Methylocella tundrae

Class: Carbohydrate metabolism. Proteins placed by automatic annotation (unreviewed entries).

Member: UDP-glucose 4-epimerase (EC 5.1.3.2). Genes: exoB (MPC4_170047, A0A8B6M3Y8), exoB (MPC4_240062, A0A8B6M622)
  UDP-alpha-D-glucose = UDP-alpha-D-galactose [RHEA:22168]
